Pathway: Biosynthesis of various plant secondary metabolites - Sodalis praecaptivus
KEGG pathway sod00999
Organism: Sodalis praecaptivus (Prokaryotes > Bacteria > Enterobacteria > Sodalis)
The steps and any description are KEGG's general ones. This genome's genes are matched to them by orthology.
Class: Metabolism > Biosynthesis of other secondary metabolites

## Reactions
- L-Methionine => S-Adenosyl-L-methionine. Orthophosphate + Diphosphate + S-Adenosyl-L-methionine <=> ATP + L-Methionine + H2O (R00177, EC 2.5.1.6). Catalysed by S-adenosylmethionine synthetase: metK (Sant_0760), Sant_2136.
- cis-beta-D-Glucosyl-2-hydroxycinnamate => cis-2-Hydroxycinnamate. cis-beta-D-Glucosyl-2-hydroxycinnamate + H2O <=> cis-2-Hydroxycinnamate + D-Glucose (R04998, EC 3.2.1.21). Catalysed by beta-glucosidase: Sant_2702; beta-glucosidase: Sant_2340.
- 3-Dehydroshikimate => 3,5-Dehydroshikimate. 3-Dehydroshikimate + NADP+ <=> 3,5-Dehydroshikimate + NADPH + H+ (R12885, EC 1.1.1.25). Catalysed by shikimate dehydrogenase: aroE (Sant_0467).
